# Lipid metabolism > fatty acid synthesis > acetyl-CoA carboxylation > polymeric acetyl-CoA carboxylase complex > carboxyltransferase beta subunit

Organism: Cyanidioschyzon merolae
Source: MapMan bin assignment (Mercator4 X4, Ensembl Plants 39)

Genes assigned to this bin (1):
- accD (acetyl-CoA carboxylase beta subunit)

Identifier: 5.1.4.2.2
Parent bin: Lipid metabolism > fatty acid synthesis > acetyl-CoA carboxylation > polymeric acetyl-CoA carboxylase complex
